FAD biosynthesis in Sinobacterium caligoides

Class: Cofactor biosynthesis. Proteins placed by automatic annotation (unreviewed entries).

Sub-pathway: FAD from FMN
Step 1 of 1: FAD synthase (EC 2.7.7.2); riboflavin kinase (EC 2.7.1.26). Genes: EDC56_3895 (A0A3N2D500)
  FMN + ATP + H(+) = FAD + diphosphate [RHEA:17237]
  riboflavin + ATP = FMN + ADP + H(+) [RHEA:14357]
